# Nitrotoluene degradation - Ignatzschineria larvae
KEGG pathway ilv00633
Organism: Ignatzschineria larvae (Prokaryotes > Bacteria > other Gammaproteobacteria > Ignatzschineria)
Projected from a reference pathway through KEGG orthologs, so not all of it need apply to this organism.
Only part of this genome's gene assignments is listed here.
Class: Metabolism > Xenobiotics biodegradation and metabolism

Reactions:
Trinitrotoluene => 4-Hydroxylamino-2,6-dinitrotoluene. Trinitrotoluene + 2 NADPH + 2 H+ <=> 4-Hydroxylamino-2,6-dinitrotoluene + 2 NADP+ + H2O (R08014, EC 1.-.-.-). Catalysed by nitroreductase / dihydropteridine reductase: nfsB (WMO13_01775).
Trinitrotoluene => 4-Hydroxylamino-2,6-dinitrotoluene. Trinitrotoluene + 2 NADH + 2 H+ <=> 4-Hydroxylamino-2,6-dinitrotoluene + 2 NAD+ + H2O (R08017, EC 1.-.-.-). Catalysed by nitroreductase / dihydropteridine reductase: nfsB.
Trinitrotoluene => 2-Hydroxylamino-4,6-dinitrotoluene. Trinitrotoluene + 2 NADH + 2 H+ <=> 2-Hydroxylamino-4,6-dinitrotoluene + 2 NAD+ + H2O (R08042, EC 1.-.-.-). Catalysed by nitroreductase / dihydropteridine reductase: nfsB.
